Phosphatidylglycerol biosynthesis in Beauveria brongniartii RCEF 3172

Class: Phospholipid metabolism. Proteins placed by automatic annotation (unreviewed entries).

Sub-pathway: phosphatidylglycerol from CDP-diacylglycerol
Step 1 of 2: CDP-diacylglycerol--glycerol-3-phosphate 1-phosphatidyltransferase (EC 2.7.8.5). Genes: BBO_08916 (A0A166WUY6)
  a CDP-1,2-diacyl-sn-glycerol + sn-glycerol 3-phosphate = a 1,2-diacyl-sn-glycero-3-phospho-(1'-sn-glycero-3'-phosphate) + CMP + H(+) [RHEA:12593]
